L-cysteine biosynthesis in Xylona heveae TC161

Class: Amino-acid biosynthesis. Proteins placed by automatic annotation (unreviewed entries).

Sub-pathway: L-cysteine from L-homocysteine and L-serine
Step 1 of 2: cystathionine beta-synthase (EC 4.2.1.22). Genes: L228DRAFT_248275 (A0A165FZ40)
  L-homocysteine + L-serine = L,L-cystathionine + H2O [RHEA:10112]
